# Latilactobacillus sakei M1

Carbohydrate-active enzymes of this genome, by CAZy family (locus or protein name [GenBank protein]).
Taxonomy ID: 1599
Lineage: cellular organisms; Bacteria; Bacillati; Bacillota; Bacilli; Lactobacillales; Lactobacillaceae; Latilactobacillus
Glycoside Hydrolases (GH) in 14 proteins; GlycosylTransferases (GT) in 19 proteins; Carbohydrate Esterases (CE) in 2 proteins; Carbohydrate-Binding Modules (CBM) in 4 proteins

GH1 (2): ACJ25B_07740 [YDF16474.1]; ACJ25B_00805 [YDF16960.1]
GH2 (1): ACJ25B_08690 [YDF16643.1]
GH13 (2): ACJ25B_05980 [YDF16147.1]; ACJ25B_09160 [YDF16722.1]
GH25 (2): ACJ25B_07775 [YDF16481.1]; ACJ25B_09150 (fragment) [YDF16720.1]
GH32 (1): ACJ25B_09170 [YDF16724.1]
GH36 (1): ACJ25B_09180 [YDF16726.1]
GH73 (2): ACJ25B_02690 [YDF17272.1]; ACJ25B_07870 [YDF16499.1]
GH73+CBM50+CBM50+CBM50+CBM50+CBM50 (1): ACJ25B_07220 [YDF16375.1]
GH170 (1): ACJ25B_05170 [YDF15998.1]
GHnc (1): ACJ25B_06900 (MltG) [YDF16317.1]
GT2 (5): ACJ25B_07970 [YDF16517.1]; ACJ25B_07610 [YDF16450.1]; ACJ25B_06205 (fragment) [YDF17723.1]; ACJ25B_07680 [YDF16463.1]; ACJ25B_07600 [YDF16448.1]
GT4 (4): ACJ25B_07975 [YDF16518.1]; ACJ25B_06015 [YDF16154.1]; ACJ25B_07615 [YDF16451.1]; ACJ25B_02315 [YDF17209.1]
GT8+GT8 (1): ACJ25B_07420 [YDF16413.1]
GT26 (1): ACJ25B_07950 [YDF16513.1]
GT28 (1): ACJ25B_03695 (MurG) [YDF17458.1]
GT51 (3): ACJ25B_03070 [YDF17343.1]; ACJ25B_04530 [YDF17620.1]; ACJ25B_01940 [YDF17165.1]
GT111 (1): ACJ25B_07620 [YDF16452.1]
GT119 (2): ACJ25B_05320 [YDF16027.1]; ACJ25B_05545 [YDF16068.1]
GT122 (1): ACJ25B_07595 [YDF16447.1]
CE4 (1): ACJ25B_09260 [YDF16742.1]
CE9 (1): ACJ25B_08035 (NagA) [YDF16528.1]
CBM50 (3): ACJ25B_05030 [YDF15971.1]; ACJ25B_05800 [YDF16117.1]; ACJ25B_05750 [YDF16109.1]